MapMan bin: Protein biosynthesis > organelle machinery > plastidial ribosome > small ribosomal subunit proteome > component psPSRP2
Species: Setaria italica
Database: MapMan bin assignment (PLAZA 5.0)
Identifier: 17.7.2.2.22
Parent bin: Protein biosynthesis > organelle machinery > plastidial ribosome > small ribosomal subunit proteome

Genes assigned to this bin (1):
- Seita.2G163600
